# Cell division > cytokinesis > preprophase microtubule organization > microtubule-associated protein (MOR1)

Organism: Manihot esculenta
Source: MapMan bin assignment (MapMan store resource 540)

Genes assigned to this bin (1):
- LOC110602910 (protein MOR1)

Identifier: 13.4.1.1
Parent bin: Cell division > cytokinesis > preprophase microtubule organization
